Protein lipoylation via exogenous pathway in [Enterobacter] lignolyticus SCF1

Class: Protein modification. Proteins placed by automatic annotation (unreviewed entries).

Sub-pathway: protein N(6)-(lipoyl)lysine from lipoate
Step 1 of 2: lipoate--protein ligase (EC 6.3.1.20). Genes: lplA (Entcl_3747, E3GAS7)
  L-lysyl-[lipoyl-carrier protein] + (R)-lipoate + ATP = N(6)-[(R)-lipoyl]-L-lysyl-[lipoyl-carrier protein] + AMP + diphosphate + H(+) [RHEA:49288]
